Pyridoxine 5'-phosphate biosynthesis in Eptatretus burgeri

Class: Cofactor biosynthesis. Proteins placed by automatic annotation (unreviewed entries).

Sub-pathway: pyridoxine 5'-phosphate from D-erythrose 4-phosphate
Step 3 of 5: phosphoserine transaminase (EC 2.6.1.52). Genes: ENSEBUG00000011799.1 (A0A8C4QS31)
  O-phospho-L-serine + 2-oxoglutarate = 3-phosphooxypyruvate + L-glutamate [RHEA:14329]
  4-(phosphooxy)-L-threonine + 2-oxoglutarate = (R)-3-hydroxy-2-oxo-4-phosphooxybutanoate + L-glutamate [RHEA:16573]
Step 3 of 5: phosphoserine transaminase (EC 2.6.1.52). Genes: ENSEBUG00000011799.1 (A0A8C4QQH0)
  4-(phosphooxy)-L-threonine + 2-oxoglutarate = (R)-3-hydroxy-2-oxo-4-phosphooxybutanoate + L-glutamate [RHEA:16573]
  O-phospho-L-serine + 2-oxoglutarate = 3-phosphooxypyruvate + L-glutamate [RHEA:14329]
